# Phytohormone action > jasmonic acid > biosynthesis > OPC-8:CoA oxidase (ACX1)

Organism: Beta vulgaris subsp. vulgaris
Source: MapMan bin assignment (MapMan store resource 534)

Genes assigned to this bin (1):
- bv5_104610_tcux

Identifier: 11.7.1.8
Parent bin: Phytohormone action > jasmonic acid > biosynthesis
